Lactobacillus silagincola strain IWT5 (Tjmoutinho/Lactobacillus): beta-Alanine metabolism
Organism: Secundilactobacillus silagincola
3 reactions and 3 genes.
The model file names no subsystems; reactions are grouped by the subsystem or pathway that their identifiers have in BiGG, VMH, KEGG or MetaCyc, so a group may be only a fragment of its pathway.

1. N-Acetyl-beta-alanine amidohydrolase, EC 3.5.1.21
   H2O + N-Acetyl-beta-alanine <=> Acetate + beta-Alanine  (cytosol)
   Genes: 1714681_._3_._peg_._1761

2. 3-aminopropanal:NAD+ oxidoreductase, EC 1.2.1.-, 1.2.1.19, 1.2.1.3
   NADH + 2 H+ + beta-Alanine <=> H2O + NAD + 3-Aminopropanal  (cytosol)
   Genes: 1714681_._3_._peg_._724

3. beta-alanyl-CoA ammonia-lyase (acryloyl-CoA-forming), EC 4.3.1.6
   beta-Alanyl-CoA <=> NH3 + Acrylyl-CoA  (cytosol)
   Genes: 1714681_._3_._peg_._1544

Genes: 1714681_._3_._peg_._1761, 1714681_._3_._peg_._1544, 1714681_._3_._peg_._724